MapMan bin: RNA biosynthesis > RNA polymerase II-dependent transcription > transcription initiation > TFIIa basal transcription factor heterodimer
Species: Medicago truncatula
Database: MapMan bin assignment (PLAZA 5.0)
Identifier: 15.3.3.1
Parent bin: RNA biosynthesis > RNA polymerase II-dependent transcription > transcription initiation
Child terms with annotated genes: RNA biosynthesis > RNA polymerase II-dependent transcription > transcription initiation > TFIIa basal transcription factor heterodimer > large subunit (1); RNA biosynthesis > RNA polymerase II-dependent transcription > transcription initiation > TFIIa basal transcription factor heterodimer > small subunit (2)

RNA biosynthesis > RNA polymerase II-dependent transcription > transcription initiation > TFIIa basal transcription factor heterodimer > large subunit (1):
Medtr2g097740

RNA biosynthesis > RNA polymerase II-dependent transcription > transcription initiation > TFIIa basal transcription factor heterodimer > small subunit (2):
Medtr5g066740, Medtr7g005540
